One subsystem of Photobacterium_phosphoreum_S22_bc18__testmultiplegenomes.RAST.fbamodel (TheMEMOLab/SalmonMicrobialGenomeAtlas_SMGA), a genome-scale metabolic model of Photobacterium phosphoreum: 24 reactions and 20 genes.
The model file names no subsystems; reactions are grouped by the subsystem or pathway that their identifiers have in BiGG, VMH, KEGG or MetaCyc, so a group may be only a fragment of its pathway.

1. Uroporphyrinogen I carboxy-lyase, EC 4.1.1.37
   4 H+ + UroporphyrinogenI -> 4 CO2 + CoproporphyrinogenI  (cytosol_0)
   Genes: Photobacterium_phosphoreum_S22_bc18__testmultiplegenomes.RAST.CDS.2753

2. ATP:cob(I)yrinic acid-a,c-diamide Cobeta-adenosyltransferase, EC 2.5.1.17
   ATP + H+ + Cob(I)yrinate diamide -> Triphosphate + Adenosyl cobyrinate diamide  (cytosol_0)
   Genes: Photobacterium_phosphoreum_S22_bc18__testmultiplegenomes.RAST.CDS.2591 or Photobacterium_phosphoreum_S22_bc18__testmultiplegenomes.RAST.CDS.1620

3. adenosylcobyric acid synthase (glutamine-hydrolysing), EC 6.3.5.10
   4 H2O + 4 ATP + 4 L-Glutamine + Adenosyl cobyrinate diamide -> 4 ADP + 4 Phosphate + 4 L-Glutamate + 4 H+ + Adenosylcobyric acid  (cytosol_0)
   Genes: Photobacterium_phosphoreum_S22_bc18__testmultiplegenomes.RAST.CDS.3921

4. adenosylcobyric acid:(R)-1-aminopropan-2-yl phosphate ligase, EC 6.3.1.10
   ATP + (R)-1-Aminopropan-2-yl phosphate + Adenosylcobyric acid -> ADP + Phosphate + H+ + Adenosyl cobinamide phosphate  (cytosol_0)
   Genes: Photobacterium_phosphoreum_S22_bc18__testmultiplegenomes.RAST.CDS.3038 or Photobacterium_phosphoreum_S22_bc18__testmultiplegenomes.RAST.CDS.3039

5. Adenosyl cobinamide phosphate guanyltransferase, EC 2.7.7.62
   Adenosyl cobinamide phosphate + GTP -> Adenosylcobinamide-GDP + H+ + PPi  (cytosol_0)
   Genes: unknown gene

6. Adenosylcobalamin 5'-phosphate synthase, EC 2.7.8.26
   alpha-Ribazole + Adenosylcobinamide-GDP -> GMP + Calomide + H+  (cytosol_0)
   Genes: unknown gene

7. adenosylcobyric acid:(R)-1-aminopropan-2-ol ligase (ADP-forming), EC 6.3.1.10
   ATP + 1-Aminopropan-2-ol + Adenosylcobyric acid -> ADP + Phosphate + H+ + Adenosyl cobinamide  (cytosol_0)
   Genes: Photobacterium_phosphoreum_S22_bc18__testmultiplegenomes.RAST.CDS.3038 or Photobacterium_phosphoreum_S22_bc18__testmultiplegenomes.RAST.CDS.3039

8. Adenosyl cobinamide kinase, EC 2.7.1.156
   ATP + Adenosyl cobinamide -> ADP + H+ + Adenosyl cobinamide phosphate  (cytosol_0)
   Genes: Photobacterium_phosphoreum_S22_bc18__testmultiplegenomes.RAST.CDS.635

9. rxn04413, EC 2.7.1.156
   GTP + Adenosyl cobinamide -> GDP + H+ + Adenosyl cobinamide phosphate  (cytosol_0)
   Genes: Photobacterium_phosphoreum_S22_bc18__testmultiplegenomes.RAST.CDS.635

10. 5 aminolevulinate hydro lyase adding 5 aminolevulinate and cyclizing porphobilinogen forming, EC 4.2.1.24
   2 5-Aminolevulinate -> 2 H2O + H+ + Porphobilinogen  (cytosol_0)
   Genes: Photobacterium_phosphoreum_S22_bc18__testmultiplegenomes.RAST.CDS.3302 or Photobacterium_phosphoreum_S22_bc18__testmultiplegenomes.RAST.CDS.2663 or Photobacterium_phosphoreum_S22_bc18__testmultiplegenomes.RAST.CDS.3297

11. porphobilinogen 4 2 carboxyethyl 3 carboxymethylpyrrol 2 ylmethyltransferase hydrolysing, EC 2.5.1.61, 4.3.1.8
   H2O + 4 Porphobilinogen -> 4 NH3 + Hydroxymethylbilane  (cytosol_0)
   Genes: Photobacterium_phosphoreum_S22_bc18__testmultiplegenomes.RAST.CDS.2671

12. Hydroxymethylbilane hydro-lyase(cyclizing), EC 4.2.1.75
   Hydroxymethylbilane <-> H2O + UroporphyrinogenIII  (cytosol_0)
   Genes: Photobacterium_phosphoreum_S22_bc18__testmultiplegenomes.RAST.CDS.2670

13. Uroporphyrinogen-III carboxy-lyase, EC 4.1.1.37
   4 H+ + UroporphyrinogenIII -> 4 CO2 + CoproporphyrinogenIII  (cytosol_0)
   Genes: Photobacterium_phosphoreum_S22_bc18__testmultiplegenomes.RAST.CDS.2753

14. coproporphyrinogen III S adenosyl L methionine oxidoreductasedecarboxylating, EC 1.3.98.3, 1.3.99.22
   2 S-Adenosyl-L-methionine + CoproporphyrinogenIII -> 2 CO2 + 2 L-Methionine + ProtoporphyrinogenIX + 2 5'-Deoxyadenosine  (cytosol_0)
   Genes: Photobacterium_phosphoreum_S22_bc18__testmultiplegenomes.RAST.CDS.2699

15. Coproporphyrinogen:oxygen oxidoreductase(decarboxylating), EC 1.3.3.3
   O2 + 2 H+ + CoproporphyrinogenIII -> 2 H2O + 2 CO2 + ProtoporphyrinogenIX  (cytosol_0)
   Genes: Photobacterium_phosphoreum_S22_bc18__testmultiplegenomes.RAST.CDS.2640

16. S-Adenosyl-L-methionine:uroporphyrin-III C-methyltransferase, EC 1.3.1.76
   NAD + Precorrin 2 <-> NADH + 2 H+ + Sirohydrochlorin  (cytosol_0)
   Genes: Photobacterium_phosphoreum_S22_bc18__testmultiplegenomes.RAST.CDS.3752 or Photobacterium_phosphoreum_S22_bc18__testmultiplegenomes.RAST.CDS.2894

17. S-Adenosyl-L-methionine:uroporphyrin-III C-methyltransferase, EC 4.99.1.4
   2 H+ + Siroheme <-> Sirohydrochlorin + Fe2+  (cytosol_0)
   Genes: Photobacterium_phosphoreum_S22_bc18__testmultiplegenomes.RAST.CDS.2894 or Photobacterium_phosphoreum_S22_bc18__testmultiplegenomes.RAST.CDS.3752

18. protoheme ferro lyase protoporphyrin forming, EC 4.99.1.1
   Protoporphyrin + Fe2+ <-> Heme + 2 H+  (cytosol_0)
   Genes: Photobacterium_phosphoreum_S22_bc18__testmultiplegenomes.RAST.CDS.419

19. protoheme IX farnesyltransferase, EC 2.5.1.-
   H2O + Heme + Farnesyldiphosphate -> PPi + H+ + hemeO  (cytosol_0)
   Genes: Photobacterium_phosphoreum_S22_bc18__testmultiplegenomes.RAST.CDS.2471 or Photobacterium_phosphoreum_S22_bc18__testmultiplegenomes.RAST.CDS.3532

20. (S)-4-Amino-5-oxopentanoate 4,5-aminomutase, EC 5.4.3.8
   5-Aminolevulinate <-> L-Glutamate1-semialdehyde  (cytosol_0)
   Genes: Photobacterium_phosphoreum_S22_bc18__testmultiplegenomes.RAST.CDS.3031

21. ATP:cobinamide Cobeta-adenosyltransferase, EC 2.5.1.17
   ATP + H+ + Cobinamide -> Triphosphate + Adenosyl cobinamide  (cytosol_0)
   Genes: Photobacterium_phosphoreum_S22_bc18__testmultiplegenomes.RAST.CDS.2591 or Photobacterium_phosphoreum_S22_bc18__testmultiplegenomes.RAST.CDS.1620

22. ATP:cob(I)alamin Co-beta-adenosyltransferase, EC 2.5.1.17
   ATP + Cbl -> Calomide + Triphosphate  (cytosol_0)
   Genes: Photobacterium_phosphoreum_S22_bc18__testmultiplegenomes.RAST.CDS.2591 or Photobacterium_phosphoreum_S22_bc18__testmultiplegenomes.RAST.CDS.1620

23. Nicotinate nucleotide dimethylbenzimidazole phospho D ribosyltransferase, EC 2.4.2.21
   Dimethylbenzimidazole + Nicotinate ribonucleotide -> alpha-Ribazole 5'-phosphate + H+ + Niacin  (cytosol_0)
   Genes: unknown gene

24. alpha-ribazole 5-phosphate phosphatase, EC 3.1.3.73
   alpha-Ribazole 5'-phosphate + H2O -> alpha-Ribazole + Phosphate  (cytosol_0)
   Genes: unknown gene

Subsystem: Porphyrin and chlorophyll metabolism